A KEGG organism pathway
Organism: Austrofundulus limnaeus (annual killifish) (Eukaryotes > Animals > Fishes > other Teleostei)
The steps and any description are KEGG's general ones. This genome's genes are matched to them by orthology.

Reaction sequence 1
1) 3-Phospho-D-glycerate <=> 3-Phosphonooxypyruvate. 3-Phospho-D-glycerate + NAD+ <=> 3-Phosphonooxypyruvate + NADH + H+ (R01513, EC 1.1.1.95). Catalysed by D-3-phosphoglycerate dehydrogenase / 2-oxoglutarate reductase: phgdh (106512913).
2) 3-Phosphonooxypyruvate <=> O-Phospho-L-serine. O-Phospho-L-serine + 2-Oxoglutarate <=> 3-Phosphonooxypyruvate + L-Glutamate (R04173, EC 2.6.1.52). Catalysed by phosphoserine aminotransferase: psat1 (106519883).
3) O-Phospho-L-serine => L-Serine. O-Phospho-L-serine + H2O <=> L-Serine + Orthophosphate (R00582, EC 3.1.3.3). Catalysed by phosphoserine phosphatase: psph (106515471).

Reaction sequence 2
1) Choline => Betaine aldehyde. Choline + Acceptor <=> Betaine aldehyde + Reduced acceptor (R01025, EC 1.1.99.1). Catalysed by choline dehydrogenase: chdh (106513072).
2) Betaine aldehyde => Betaine. Betaine aldehyde + NAD+ + H2O <=> Betaine + NADH + 2 H+ (R02565, EC 1.2.1.8). Catalysed by aldehyde dehydrogenase family 7 member A1: aldh7a1 (106511506). Alternatively: Betaine aldehyde + NADP+ + H2O <=> Betaine + NADPH + 2 H+ (R02566, EC 1.2.1.8). Catalysed by aldehyde dehydrogenase family 7 member A1: aldh7a1.

Reaction sequence 3
1) Glycine + Lipoylprotein <=> [Protein]-S8-aminomethyldihydrolipoyllysine + CO2 (R03425, EC 1.4.4.2). Catalysed by glycine cleavage system P protein (glycine dehydrogenase): gldc (106528933).
2) [Protein]-S8-aminomethyldihydrolipoyllysine + Tetrahydrofolate <=> Dihydrolipoylprotein + 5,10-Methylenetetrahydrofolate + Ammonia (R04125, EC 2.1.2.10). Catalysed by glycine cleavage system T protein (aminomethyltransferase): amt (106513081).
3) Dihydrolipoylprotein => Lipoylprotein. Dihydrolipoylprotein + NAD+ <=> Lipoylprotein + NADH + H+ (R03815, EC 1.8.1.4). Catalysed by dihydrolipoyl dehydrogenase: dld (106518269).
4) From the substrate of step 2: Glycine + Tetrahydrofolate => Ammonia + 5,10-Methylenetetrahydrofolate. Glycine + Tetrahydrofolate + NAD+ <=> 5,10-Methylenetetrahydrofolate + Ammonia + CO2 + NADH + H+ (R01221, EC 1.4.1.27). Catalysed by glycine cleavage system P protein (glycine dehydrogenase): gldc; dihydrolipoyl dehydrogenase: dld; glycine cleavage system T protein (aminomethyltransferase): amt; glycine cleavage system H protein: 106514286, gcshb (106531398).

Reaction sequence 4
1) Betaine => N,N-Dimethylglycine. Betaine + L-Homocysteine <=> N,N-Dimethylglycine + L-Methionine (R02821, EC 2.1.1.5). Catalysed by betaine-homocysteine S-methyltransferase: 106513660, 106532974.
2) N,N-Dimethylglycine => Sarcosine. N,N-Dimethylglycine + Tetrahydrofolate + Electron-transferring flavoprotein <=> Sarcosine + 5,10-Methylenetetrahydrofolate + Reduced electron-transferring flavoprotein (R01565, EC 1.5.8.4). Catalysed by dimethylglycine dehydrogenase: dmgdh (106515070).
3) Sarcosine => Glycine. Sarcosine + Tetrahydrofolate + Electron-transferring flavoprotein <=> Glycine + 5,10-Methylenetetrahydrofolate + Reduced electron-transferring flavoprotein (R00611, EC 1.5.8.3). Catalysed by sarcosine dehydrogenase: sardh (106514558).

Reaction sequence 5
1) L-Serine + L-Homocysteine => L-Cystathionine. L-Serine + L-Homocysteine <=> L-Cystathionine + H2O (R01290, EC 4.2.1.22). Catalysed by cystathionine beta-synthase: cbsb (106523943), 106531788.
2) L-Cystathionine <=> L-Cysteine. L-Cystathionine + H2O <=> L-Cysteine + Ammonia + 2-Oxobutanoate (R01001, EC 4.4.1.1). Catalysed by cystathionine gamma-lyase: cth (106511325).

Reaction sequence 6
1) L-Arginine => Guanidinoacetate. L-Arginine + Glycine <=> L-Ornithine + Guanidinoacetate (R00565, EC 2.1.4.1). Catalysed by glycine amidinotransferase: gatm (106533979).
2) Guanidinoacetate => Creatine. S-Adenosyl-L-methionine + Guanidinoacetate <=> S-Adenosyl-L-homocysteine + Creatine (R01883, EC 2.1.1.2). Catalysed by guanidinoacetate N-methyltransferase: gamt (106519249).
3) Creatine => Phosphocreatine. ATP + Creatine <=> ADP + Phosphocreatine (R01881, EC 2.7.3.2). Catalysed by creatine kinase: ckmt2 (106513655), ckmt2a (106522195), ckba (106527260), 106528662, ckmt1 (106535632); creatine kinase M-type: ckmb (106522778), 106523169.
4) Phosphocreatine => Creatinine. Phosphocreatine <=> Creatinine + Orthophosphate (R07420). Non-enzymatic.

Reaction sequence 7 (genes listed for only part of it)
1) Betaine => N,N-Dimethylglycine. Reaction R13016. No gene is listed for this step.
2) N,N-Dimethylglycine => Sarcosine. Reaction R01565 (dmgdh), as in step 2 of reaction sequence 4.
3) Sarcosine => Glycine. Sarcosine + H2O + Oxygen <=> Glycine + Formaldehyde + Hydrogen peroxide (R00610, EC 1.5.3.1). Catalysed by sarcosine oxidase / L-pipecolate oxidase: pipox (106536462).
4) Glycine <=> L-Serine. 5,10-Methylenetetrahydrofolate + Glycine + H2O <=> Tetrahydrofolate + L-Serine (R00945, EC 2.1.2.1). Catalysed by glycine hydroxymethyltransferase: shmt2 (106515133), shmt1 (106520670), 106536297.
5) L-Serine => Pyruvate. L-Serine <=> Pyruvate + Ammonia (R00220, EC 4.3.1.17, 4.3.1.19). Catalysed by threonine dehydratase: 106534733; L-serine/L-threonine ammonia-lyase: sds (106520131), sdsl (106521220).

Further reactions
* L-Threonine <=> Glycine. L-Threonine <=> Glycine + Acetaldehyde (R00751, EC 4.1.2.48). Catalysed by threonine aldolase: tha1 (106516647).
* Glycine => Glyoxylate. Glycine + H2O + Oxygen <=> Glyoxylate + Ammonia + Hydrogen peroxide (R00366, EC 1.4.3.3). Catalysed by D-amino-acid oxidase: dao (106521688).
* Glycine <=> Sarcosine. S-Adenosyl-L-methionine + Glycine <=> S-Adenosyl-L-homocysteine + Sarcosine (R00367, EC 2.1.1.20). Catalysed by glycine N-methyltransferase: gnmt (106521247).
* Glycine <=> L-2-Amino-3-oxobutanoic acid. Acetyl-CoA + Glycine <=> CoA + L-2-Amino-3-oxobutanoic acid (R00371, EC 2.3.1.29). Catalysed by glycine C-acetyltransferase: gcat (106517873).
* Aminoacetone => Methylglyoxal. Aminoacetone + H2O + Oxygen <=> Methylglyoxal + Ammonia + Hydrogen peroxide (R02529, EC 1.4.3.21, 1.4.3.4). Catalysed by monoamine oxidase: si:ch211-127i16.2 (106513569), 106533442, 106535012; primary-amine oxidase: aoc2 (106529052).
* Glycine <=> Glyoxylate. Glycine + 2-Oxoglutarate <=> Glyoxylate + L-Glutamate (R00372, EC 2.6.1.44). Catalysed by alanine-glyoxylate transaminase / (R)-3-amino-2-methylpropionate-pyruvate transaminase: agxt2 (106518182); alanine-glyoxylate transaminase / serine-glyoxylate transaminase / serine-pyruvate transaminase: agxta (106519389), agxtb (106534622).
* Glycine => 5-Aminolevulinate. Succinyl-CoA + Glycine <=> 5-Aminolevulinate + CoA + CO2 (R00830, EC 2.3.1.37). Catalysed by 5-aminolevulinate synthase: alas1 (106514719), alas2 (106524166).
* Glycine <=> L-Allothreonine. L-Allothreonine <=> Glycine + Acetaldehyde (R06171, EC 4.1.2.48). Catalysed by threonine aldolase: tha1.
* L-Threonine => 2-Oxobutanoate. L-Threonine <=> 2-Oxobutanoate + Ammonia (R00996, EC 4.3.1.19). Catalysed by threonine dehydratase: 106534733; L-serine/L-threonine ammonia-lyase: sds, sdsl.
* L-Threonine => L-2-Amino-3-oxobutanoic acid. L-Threonine + NAD+ <=> L-2-Amino-3-oxobutanoic acid + NADH + H+ (R01465, EC 1.1.1.103). Catalysed by threonine 3-dehydrogenase: tdh (106524872), tdh2 (106535198).
* L-Serine <=> Hydroxypyruvate. L-Serine + Pyruvate <=> Hydroxypyruvate + L-Alanine (R00585, EC 2.6.1.51). Catalysed by alanine-glyoxylate transaminase / serine-glyoxylate transaminase / serine-pyruvate transaminase: agxta, agxtb.
* L-Serine <=> Glycine. L-Serine + Glyoxylate <=> Hydroxypyruvate + Glycine (R00588, EC 2.6.1.45). Catalysed by alanine-glyoxylate transaminase / serine-glyoxylate transaminase / serine-pyruvate transaminase: agxta, agxtb.
* D-Serine <=> Pyruvate. D-Serine <=> Pyruvate + Ammonia (R00221, EC 4.3.1.18). Catalysed by D-serine ammonia-lyase: zgc:162816 (106517926).
* L-Serine => L-Cysteine. L-Serine + Hydrogen sulfide <=> L-Cysteine + H2O (R00891, EC 4.2.1.22). Catalysed by cystathionine beta-synthase: cbsb, 106531788.
* D-Glycerate <=> Hydroxypyruvate. D-Glycerate + NAD+ <=> Hydroxypyruvate + NADH + H+ (R01388, EC 1.1.1.81). Catalysed by glyoxylate/hydroxypyruvate reductase: grhpra (106517205), grhprb (106535084).
* D-Glycerate <=> Hydroxypyruvate. D-Glycerate + NADP+ <=> Hydroxypyruvate + NADPH + H+ (R01392, EC 1.1.1.79, 1.1.1.81). Catalysed by glyoxylate/hydroxypyruvate reductase: grhpra, grhprb.
* D-Glycerate => 2-Phospho-D-glycerate. D-Glycerate + ATP <=> 2-Phospho-D-glycerate + ADP (R08572, EC 2.7.1.165). Catalysed by glycerate 2-kinase: glyctk (106516199).
* 2-Phospho-D-glycerate <=> 3-Phospho-D-glycerate (R01518, EC 5.4.2.11). Catalysed by 2,3-bisphosphoglycerate-dependent phosphoglycerate mutase: pgam2 (106513534), pgam1 (106531088), 106531099; bisphosphoglycerate/phosphoglycerate mutase: bpgm (106525486).

This pathway is Glycine, serine and threonine metabolism - Austrofundulus limnaeus (annual killifish).
KEGG pathway alim00260
Class: Metabolism > Amino acid metabolism

Modules complete in this genome
* Serine biosynthesis, glycerate-3P => serine (M00020)
* Cysteine biosynthesis, homocysteine + serine => cysteine (M00338)
* Creatine pathway (M00047)
* Betaine biosynthesis, choline => betaine (M00555)
* Glycine cleavage system (M00621)
* Betaine metabolism, animals, betaine => glycine (M00974)
